Organism: Chenopodium quinoa
Source: MapMan bin assignment (MapMan store resource 546)

Genes assigned to this bin (2):
- aur62031810-ra
- aur62008898-ra

MapMan bin: External stimuli response > light > red/far red light > transcriptional regulator (PIF)
Identifier: 26.1.1.8
Parent bin: External stimuli response > light > red/far red light
